Cell wall organisation > Casparian strip formation > regulatory protein (ESB1)
Trifolium pratense, MapMan bin assignment (PLAZA 5.0)

Identifier: 21.10.2
Parent bin: Cell wall organisation > Casparian strip formation

Genes assigned to this bin (1):
- TPR.G1038
